Pathway: Biosynthesis of various plant secondary metabolites - Azorhizobium caulinodans
KEGG pathway azc00999
Organism: Azorhizobium caulinodans (Prokaryotes > Bacteria > Alphaproteobacteria > Azorhizobium)
Projected from a reference pathway through KEGG orthologs, so not all of it need apply to this organism.
Class: Metabolism > Biosynthesis of other secondary metabolites

Reactions
  L-Methionine => S-Adenosyl-L-methionine. Orthophosphate + Diphosphate + S-Adenosyl-L-methionine <=> ATP + L-Methionine + H2O (R00177, EC 2.5.1.6). Catalysed by S-adenosylmethionine synthetase: AZC_0014.
  3-Dehydroshikimate => 3,5-Dehydroshikimate. 3-Dehydroshikimate + NADP+ <=> 3,5-Dehydroshikimate + NADPH + H+ (R12885, EC 1.1.1.25). Catalysed by shikimate dehydrogenase: AZC_0003.
